Pathway: Motor proteins - Populus nigra (Lombardy poplar)
KEGG pathway pnz04814
Organism: Populus nigra (Lombardy poplar) (Eukaryotes > Plants > Eudicots > Willow family)
Derived from the reference map by orthology, which does not show that the pathway is active here.
Class: Cellular Processes > Cell motility

[Genes]
* 133668469: tubulin alpha-5 chain-like [K07374]
* 133670029: tubulin alpha-3 chain-like [K07374]
* 133671566: tubulin alpha chain [K07374]
* 133680503: tubulin alpha chain-like [K07374]
* 133690743: tubulin alpha chain-like [K07374]
* 133698664: tubulin alpha-6 chain-like [K07374]
* 133698791: tubulin alpha chain [K07374]
* 133701680: tubulin alpha-3 chain [K07374]
* 133668625: tubulin beta chain [K07375]
* 133675618: tubulin beta-5 chain-like [K07375]
* 133677016: tubulin beta chain-like [K07375]
* 133677511: tubulin beta-1 chain [K07375]
* 133677649: tubulin beta-5 chain-like [K07375]
* 133678415: tubulin beta-5 chain-like [K07375]
* 133679222: tubulin beta-2 chain-like [K07375]
* 133679784: tubulin beta-5 chain [K07375]
* 133679999: tubulin beta-1 chain [K07375]
* 133680912: tubulin beta chain-like [K07375]
* 133687868: tubulin beta chain-like [K07375]
* 133689311: tubulin beta-5 chain-like [K07375]
* 133691433: tubulin beta chain-like [K07375]
* 133695168: tubulin beta chain-like [K07375]
* 133701812: tubulin beta-5 chain-like [K07375]
* 133702104: tubulin beta chain-like [K07375]
* 133703287: tubulin beta-4 chain-like [K07375]
* 133703327: tubulin beta-4 chain-like [K07375]
* 133703387: tubulin beta chain-like [K07375]
* 133705468: tubulin beta-2 chain [K07375]
* 133689230: actin-7 [K10355]
* 133689277: actin [K10355]
* 133670100: myosin-2 [K10357]
* 133670236: myosin-17-like [K10357]
* 133705458: myosin-6-like isoform X1 [K10357]
* 133693733: F-actin-capping protein subunit alpha [K10364]
* 133695212: F-actin-capping protein subunit beta [K10365]
* 133681373: tubulin gamma-1 chain [K10389]
* 133692410: tubulin gamma-1 chain [K10389]
* 133671539: kinesin-like protein KIN-13B isoform X1 [K10393]
* 133674458: kinesin-like protein KIN-13B [K10393]
* 133681935: kinesin-like protein KIN-13A [K10393]
* 133698038: kinesin-like protein KIN-13A isoform X1 [K10393]
* 133701678: kinesin-like protein KIN-13B isoform X1 [K10393]
* 133677079: kinesin-like protein KIN-5D [K10398]
* 133677674: kinesin-like protein KIN-5C [K10398]
* 133679601: kinesin-like protein KIN-5D [K10398]
* 133688170: kinesin-like protein KIN-5C [K10398]
* 133688292: kinesin-like protein KIN-5B [K10398]
* 133705984: kinesin-like protein KIN-5D [K10398]
* 133699891: kinesin-like protein KIN-12D [K10400]
* 133675134: kinesin-like protein KIN-10C isoform X1 [K10403]
* 133681018: uncharacterized protein LOC133681018 [K10418]
* 133701016: dynein light chain 1, cytoplasmic-like [K10418]
* 133705706: uncharacterized protein LOC133705706 isoform X1 [K10418]
* 133673181: kinesin-like protein KIN-7G [K11498]
* 133676156: kinesin-like protein NACK1 [K11498]
* 133677473: kinesin-like protein KIN-7K, chloroplastic [K11498]
* 133679006: kinesin-like protein NACK1 [K11498]
* 133679806: kinesin-like protein KIN-7D, mitochondrial [K11498]
* 133680025: kinesin-like protein KIN-7E isoform X1 [K11498]
* 133681481: kinesin-like protein KIN-7N isoform X1 [K11498]
* 133688240: kinesin-like protein NACK2 [K11498]
* 133689475: LOW QUALITY PROTEIN: kinesin-like protein KIN-7O [K11498]
* 133689776: kinesin-like protein KIN-7K, chloroplastic isoform X1 [K11498]
* 133691479: kinesin-like protein KIN-7C, mitochondrial isoform X1 [K11498]
* 133691865: kinesin-like protein KIN-7C isoform X1 [K11498]
* 133695281: kinesin-like protein KIN-7G [K11498]
* 133698556: kinesin-like protein KIN-7F [K11498]
* 133698666: kinesin-like protein KIN-7D, mitochondrial isoform X1 [K11498]
* 133678177: kinesin family member 19 [K26157]
